linear furanocoumarin biosynthesis

Organism: Musa balbisiana
Source: MbalbisianaCyc enzyme list, placed on PMN pathways by enzyme name (computationally predicted pathway/genome database)

Reaction steps:
1. umbelliferone + prenyl diphosphate => demethylsuberosin + diphosphate (EC 2.5.1.-; RXN-8382)
   no enzyme is linked to this step in the database
   follows step 5
2. demethylsuberosin + dioxygen + NADPH => (+)-marmesin + NADP+ + H2O (EC 1.14.14.66; RXN-8383)
   no enzyme is linked to this step in the database
3. (+)-marmesin + NADPH + dioxygen => psoralen + NADP+ + acetone + H2O (EC 1.14.14.141; RXN-8386)
   enzyme: psoralen synthase, encoded by ITC1587_BCHR11_G33120, ITC1587_BCHR1_G01873
4. psoralen + NADPH + H2O => bergaptol + NADP+ (RXN-8387)
   no enzyme is linked to this step in the database
5. bergaptol + S-adenosyl-L-methionine => bergapten + S-adenosyl-L-homocysteine (EC 2.1.1.69; 2.1.1.69-RXN)
   no enzyme is linked to this step in the database

Genes (2): ITC1587_BCHR11_G33120, ITC1587_BCHR1_G01873

Identifier: PWY-5365
Pathway class: Coumarins Biosynthesis
Expected taxonomic range: Magnoliophyta
Evidence in the reference record: computational

Summary (from the reference record of this pathway):
Linear furanocoumarin biosynthesis is stimulated by fungal elicitors [PMID 6682038, 8062387] and stresses, such as wounding or acid fog, and serve to reinforce the cell wall. Biosynthesis of bergapten is the last fully elucidated step in this biosynthetic pathway. Further hydoxylated and methyl ester forms are known to be produced through a series of as yet unidentified reactions.
